# Enzyme classification > EC_6 ligases > EC_6.1 ligase forming carbon-oxygen bond

Organism: Magnolia biondii
Source: MapMan bin assignment (PLAZA 5.0)

Genes assigned to this bin (2):
- MBI01_g34891_MAGBIO
- MBI12_g22457_MAGBIO

Identifier: 50.6.1
Parent bin: Enzyme classification > EC_6 ligases
